Pyridoxal 5'-phosphate salvage in Oligella urethralis DNF00040

Class: Cofactor metabolism. Proteins placed by automatic annotation (unreviewed entries).

Sub-pathway: pyridoxal 5'-phosphate from pyridoxine 5'-phosphate
Step 1 of 1: pyridoxal 5'-phosphate synthase (EC 1.4.3.5). Genes: pdxH (HMPREF2130_05030, A0A096BCQ9)
  pyridoxine 5'-phosphate + O2 = pyridoxal 5'-phosphate + H2O2 [RHEA:15149]
  pyridoxamine 5'-phosphate + O2 + H2O = pyridoxal 5'-phosphate + H2O2 + NH4(+) [RHEA:15817]
